MapMan bin: RNA processing > RNA 3'-end processing > mRNA polyadenylation > Cleavage Stimulatory Factor (CstF) complex > component ESP1
Species: Magnolia biondii
Database: MapMan bin assignment (PLAZA 5.0)
Identifier: 16.3.1.3.4
Parent bin: RNA processing > RNA 3'-end processing > mRNA polyadenylation > Cleavage Stimulatory Factor (CstF) complex

Genes assigned to this bin (1):
- MBI02_g11379_MAGBIO
